One subsystem of EMBL GEMs Friedmanniella flava CGMCC 4 6856, a genome-scale metabolic model of Friedmanniella flava CGMCC 4 6856: 3 reactions and 1 gene.
The model file names no subsystems; reactions are grouped by the subsystem or pathway that their identifiers have in BiGG, VMH, KEGG or MetaCyc, so a group may be only a fragment of its pathway.

1. Raffinose galactohydrolase, EC 3.2.1.22
   H2O + Raffinose -> D-Galactose + Sucrose  (cytosol)
   Genes: WP_091180553.1

2. Beta-glucuronidase (tryptophanyl)
   H2O + Tryptophanyl-beta-D-glucuronide -> D-Glucuronate + H+ + L-Tryptophan  (cytosol)

3. Glucuronosyltransferase (tryptophanyl)
   L-Tryptophan + UDP-D-glucuronate <-> UDP + Tryptophanyl-beta-D-glucuronide  (cytosol)

Subsystem: Galactose metabolism